Pathway: D-Amino acid metabolism - Vibrio gazogenes
KEGG pathway vga00470
Organism: Vibrio gazogenes (Prokaryotes > Bacteria > other Gammaproteobacteria > Vibrio)
Derived from the reference map by orthology, which does not show that the pathway is active here.
Class: Metabolism > Metabolism of other amino acids

Reactions:
  D-Ornithine <=> 5-Amino-2-oxopentanoic acid. D-Ornithine + 2-Oxo acid <=> 5-Amino-2-oxopentanoic acid + D-Amino acid (R02459, EC 2.6.1.21). Catalysed by D-alanine transaminase: BSQ33_02990.
  D-Arginine <=> 5-Guanidino-2-oxopentanoate. D-Arginine + 2-Oxo acid <=> 5-Guanidino-2-oxopentanoate + D-Amino acid (R02924, EC 2.6.1.21). Catalysed by D-alanine transaminase: BSQ33_02990.
  L-Arginine <=> D-Arginine (R00567, EC 5.1.1.10). Catalysed by amino-acid racemase: BSQ33_20190.
  L-Alanine <=> D-Alanine (R00401, EC 5.1.1.1). Catalysed by alanine racemase: BSQ33_03005.
  D-Alanine <=> Pyruvate. D-Alanine + 2-Oxoglutarate <=> Pyruvate + D-Glutamate (R01148, EC 2.6.1.21). Catalysed by D-alanine transaminase: BSQ33_02990.
  D-Alanine => D-Alanyl-D-alanine. ATP + 2 D-Alanine <=> ADP + Orthophosphate + D-Alanyl-D-alanine (R01150, EC 6.3.2.4). Catalysed by D-alanine-D-alanine ligase: BSQ33_17420.
  D-Alanine <=> Pyruvate. D-Amino acid + Pyruvate <=> 2-Oxo acid + D-Alanine (R01344, EC 2.6.1.21). Catalysed by D-alanine transaminase: BSQ33_02990.
  L-Aspartate <=> D-Aspartate (R00491, EC 5.1.1.13). Catalysed by aspartate racemase: BSQ33_16670.
  L-Glutamine <=> D-Glutamine (R00579, EC 5.1.1.10). Catalysed by amino-acid racemase: BSQ33_20190.
  D-Glutamine => D-Glutamate. D-Glutamine + H2O <=> D-Glutamate + Ammonia (R01579, EC 3.5.1.2). Catalysed by glutaminase: BSQ33_06365.
  D-Glutamate => UDP-N-acetylmuramoyl-L-alanyl-D-glutamate. ATP + UDP-N-acetylmuramoyl-L-alanine + D-Glutamate <=> ADP + Orthophosphate + UDP-N-acetylmuramoyl-L-alanyl-D-glutamate (R02783, EC 6.3.2.9). Catalysed by UDP-N-acetylmuramoylalanine--D-glutamate ligase: murD (BSQ33_05300).
  D-Glutamate => N-Acetyl-D-glutamate. D-Glutamate + Acetyl-CoA <=> N-Acetyl-D-glutamate + CoA (R13096, EC 2.3.1.-). Catalysed by D-glutamate N-acetyltransferase: BSQ33_03000.
  N-Acetyl-D-glutamate <=> N-Acetyl-L-glutamate (R13097, EC 5.1.1.25). Catalysed by L-Ala-D/L-Glu epimerase / N-acetyl-D-glutamate racemase: BSQ33_02995.
  L-Glutamate <=> D-Glutamate (R00260, EC 5.1.1.3). Catalysed by glutamate racemase: BSQ33_07760.
  L-Serine <=> D-Serine (R00589, EC 5.1.1.10). Catalysed by amino-acid racemase: BSQ33_20190.
  D-Serine <=> Pyruvate. D-Serine <=> Pyruvate + Ammonia (R00221, EC 4.3.1.18). Catalysed by D-serine dehydratase: BSQ33_03750.
  L-Ornithine <=> D-Ornithine (R00672, EC 5.1.1.10). Catalysed by amino-acid racemase: BSQ33_20190.
  D-Phenylalanine <=> Phenylpyruvate. D-Phenylalanine + 2-Oxoglutarate <=> Phenylpyruvate + D-Glutamate (R01582, EC 2.6.1.21). Catalysed by D-alanine transaminase: BSQ33_02990.
  L-Cysteine <=> D-Cysteine (R00903, EC 5.1.1.10). Catalysed by amino-acid racemase: BSQ33_20190.
  LL-2,6-Diaminoheptanedioate <=> meso-2,6-Diaminoheptanedioate (R02735, EC 5.1.1.7). Catalysed by diaminopimelate epimerase: BSQ33_08225.
  meso-2,6-Diaminoheptanedioate => L-Lysine. meso-2,6-Diaminoheptanedioate <=> L-Lysine + CO2 (R00451, EC 4.1.1.20). Catalysed by diaminopimelate decarboxylase: BSQ33_08230.
  L-Lysine <=> D-Lysine (R00460, EC 5.1.1.10). Catalysed by amino-acid racemase: BSQ33_20190.
  D-Lysine => 6-Amino-2-oxohexanoate. D-Lysine + 2-Oxo acid <=> 6-Amino-2-oxohexanoate + D-Amino acid (R02851, EC 2.6.1.21). Catalysed by D-alanine transaminase: BSQ33_02990.

Compounds on the reference map, across all species:
Pyruvate; L-Glutamate; 2-Oxoglutarate; Oxaloacetate; Glycine; L-Alanine; L-Lysine; L-Aspartate; L-Arginine; L-Glutamine; L-Serine; L-Methionine; L-Ornithine; L-Phenylalanine; Acetaldehyde; L-Cysteine; D-Alanine; Putrescine; L-Histidine; L-Proline; Phenylpyruvate; L-Threonine; D-Glutamate; D-Aspartate; 5-Aminopentanoate; 2,5-Dioxopentanoate; D-Ornithine; N-Acetyl-L-glutamate; LL-2,6-Diaminoheptanedioate; meso-2,6-Diaminoheptanedioate; UDP-N-acetylmuramoyl-L-alanyl-D-glutamate; D-Lysine; D-Serine; D-Proline; D-Arginine; D-Cysteine; D-Glutamine; D-Threonine; D-Methionine; D-Alanyl-D-alanine; 5-Amino-2-oxopentanoic acid; Hydroxyproline; 4-Methylthio-2-oxobutanoic acid; Bacitracin; Cadaverine; D-Lombricine; 5-Oxo-D-proline; D-Phenylalanine; N-Phospho-D-lombricine; 6-Amino-2-oxohexanoate; 2-Amino-4-oxopentanoic acid; cis-4-Hydroxy-D-proline; 1-Pyrroline-2-carboxylate; 5-Guanidino-2-oxopentanoate; 5-D-Glutamyl-D-glutamyl-peptide; (2R,4S)-2,4-Diaminopentanoate; O-D-Alanyl-poly(ribitol phosphate); 1-Pyrroline-4-hydroxy-2-carboxylate; D-Alanyl-alanyl-poly(glycerolphosphate); (2R,5S)-2,5-Diaminohexanoate; N-Acetyl-D-phenylalanine; 2-Amino-5-oxohexanoate; Linatine; 2-Oxo-4-hydroxy-5-aminovalerate; Pyrrole-2-carboxylate; D-Histidine; Staphylopine; (2S)-2-Amino-4-{[(1R)-1-carboxy-2-(1H-imidazol-4-yl)ethyl]amino}butanoate; N-Acetyl-D-glutamate

Related pathways:
  Glycolysis / Gluconeogenesis; Citrate cycle (TCA cycle); Alanine, aspartate and glutamate metabolism; Glycine, serine and threonine metabolism; Cysteine and methionine metabolism; Lysine biosynthesis; Lysine degradation; Arginine and proline metabolism; Histidine metabolism; Phenylalanine metabolism; Peptidoglycan biosynthesis; Pyruvate metabolism
